PTGR3: predicted functional interactions
Reactome functional interaction network. Organism: Homo sapiens.

PTGR3 has a predicted functional interaction (classifier score) with ECH1 (0.96).